combined oxidative phosphorylation deficiency 42
Mus musculus, Rat Genome Database disease ontology annotations

A combined oxidative phosphorylation deficiency that has material basis in homozygous or compound heterozygous mutation in the GATC gene on chromosome 12q24.31.

Identifier: DOID:0112118
Synonyms: COXPD42
Parent terms: is a autosomal recessive disease; is a combined oxidative phosphorylation deficiency
Evidence codes: ISO sequence orthology

Genes annotated directly (1):
- Gatc (glutamyl-tRNA amidotransferase subunit C): ISO from OMIM; ISO from ClinVar PMID:25741868
